Protein homeostasis > ubiquitin-proteasome system > N-degron pathways > Ac/N-degron pathway > Doa10 E3 ubiquitin ligase complex > E2 ubiquitin-conjugating component Ubc33/34
Oryza sativa Japonica Group, MapMan bin assignment (MapMan store resource 541)

Identifier: 19.2.1.1.1.3
Parent bin: Protein homeostasis > ubiquitin-proteasome system > N-degron pathways > Ac/N-degron pathway > Doa10 E3 ubiquitin ligase complex

Genes assigned to this bin (1):
- LOC4340379 (ubiquitin-conjugating enzyme E2 34)
